# Solute transport > porins > outer membrane porin (OEP40)

Organism: Hordeum vulgare
Source: MapMan bin assignment (PLAZA 5.0)

Genes assigned to this bin (3):
- Horvu_MOREX_5H01G294300
- Horvu_MOREX_7H01G306000
- Horvu_MOREX_5H01G427500

Identifier: 24.4.6
Parent bin: Solute transport > porins
